# Indole alkaloid biosynthesis - Cicer arietinum (chickpea)
KEGG pathway cam00901
Organism: Cicer arietinum (chickpea) (Eukaryotes > Plants > Eudicots > Pea family)
Derived from the reference map by orthology, which does not show that the pathway is active here.
Class: Metabolism > Biosynthesis of other secondary metabolites

Reactions:
Vindoline + Catharanthine <=> 3',4'-Anhydrovinblastine (R05858). Catalysed by peroxidase PRX1: 101506508, 101514256.
L-Tryptophan => Tryptamine. L-Tryptophan <=> Tryptamine + CO2 (R00685, EC 4.1.1.105, 4.1.1.28). Catalysed by aromatic-L-amino-acid/L-tryptophan decarboxylase: 101505513, 101515494.
